GMP biosynthesis via salvage pathway in Aliirhizobium cellulosilyticum

Class: Purine metabolism. Proteins placed by automatic annotation (unreviewed entries).

Sub-pathway: GMP from guanine
Step 1 of 1: hypoxanthine phosphoribosyltransferase (EC 2.4.2.8); xanthine phosphoribosyltransferase (EC 2.4.2.22). Genes: gpt (GGE31_000011, A0A7W6S6D4)
  IMP + diphosphate = hypoxanthine + 5-phospho-alpha-D-ribose 1-diphosphate [RHEA:17973]
  GMP + diphosphate = guanine + 5-phospho-alpha-D-ribose 1-diphosphate [RHEA:25424]
  XMP + diphosphate = xanthine + 5-phospho-alpha-D-ribose 1-diphosphate [RHEA:10800]
